One subsystem of EMBL GEMs Thalassomonas actiniarum A5K 106, a genome-scale metabolic model of Thalassomonas actiniarum A5K 106: 14 reactions and 13 genes.
The model file names no subsystems; reactions are grouped by the subsystem or pathway that their identifiers have in BiGG, VMH, KEGG or MetaCyc, so a group may be only a fragment of its pathway.

- D-Glucose 6-phosphate + Nicotinamide adenine dinucleotide phosphate <-> 6-phospho-D-glucono-1,5-lactone + H+ + Nicotinamide adenine dinucleotide phosphate - reduced in the cytosol. Glucose 6-phosphate dehydrogenase (EC 1.1.1.49), encoded by WP_044831400.1.
- 6-phospho-D-glucono-1,5-lactone + H2O -> 6-Phospho-D-gluconate + H+ in the cytosol. 6-phosphogluconolactonase (EC 3.1.1.31), encoded by WP_044831401.1.
- 6-Phospho-D-gluconate -> 2-Dehydro-3-deoxy-D-gluconate 6-phosphate + H2O in the cytosol. 6-phosphogluconate dehydratase (EC 4.2.1.12), encoded by WP_044831199.1 or WP_044831415.1.
- 2-Dehydro-3-deoxy-D-gluconate 6-phosphate -> Glyceraldehyde 3-phosphate + Pyruvate in the cytosol. 2-dehydro-3-deoxy-phosphogluconate aldolase (EC 4.1.2.55), encoded by WP_044831403.1.
- Glyceraldehyde 3-phosphate + Sedoheptulose 7-phosphate <-> D-Erythrose 4-phosphate + D-Fructose 6-phosphate in the cytosol. Transaldolase (EC 2.2.1.2), encoded by WP_044834693.1.
- Sedoheptulose 1,7-bisphosphate <-> Dihydroxyacetone phosphate + D-Erythrose 4-phosphate in the cytosol. Sedoheptulose 1,7-bisphosphate D-glyceraldehyde-3-phosphate-lyase (EC 4.1.2.13), encoded by WP_044830618.1.
- D-Erythrose 4-phosphate + D-Xylulose 5-phosphate <-> D-Fructose 6-phosphate + Glyceraldehyde 3-phosphate in the cytosol. Transketolase (EC 2.2.1.1), encoded by WP_044830621.1.
- Alpha-D-Ribose 5-phosphate + D-Xylulose 5-phosphate <-> Glyceraldehyde 3-phosphate + Sedoheptulose 7-phosphate in the cytosol. Transketolase (EC 2.2.1.1), encoded by WP_044830621.1.
- ATP + Sedoheptulose 7-phosphate -> ADP + H+ + Sedoheptulose 1,7-bisphosphate in the cytosol. Phosphofructokinase (s7p) (EC 2.7.1.11), encoded by WP_044831396.1.
- 6-Phospho-D-gluconate + Nicotinamide adenine dinucleotide phosphate -> CO2 + Nicotinamide adenine dinucleotide phosphate - reduced + D-Ribulose 5-phosphate in the cytosol. Phosphogluconate dehydrogenase (EC 1.1.1.44), encoded by WP_044831405.1.
- D-Ribulose 5-phosphate <-> D-Xylulose 5-phosphate in the cytosol. Ribulose 5-phosphate 3-epimerase (EC 5.1.3.1), encoded by WP_044832908.1.
- Alpha-D-Ribose 5-phosphate <-> D-Ribulose 5-phosphate in the cytosol. Ribose-5-phosphate isomerase (EC 5.3.1.6), encoded by WP_044830719.1.
- D-Glucose 6-phosphate <-> Beta D glucose 6 phosphate in the cytosol. Glucose 6 phosphate isomerase (EC 5.3.1.9), encoded by WP_044833265.1.
- Nicotinamide adenine dinucleotide phosphate + Beta D glucose 6 phosphate -> 6-phospho-D-glucono-1,5-lactone + H+ + Nicotinamide adenine dinucleotide phosphate - reduced in the cytosol. Beta-D-Glucose-6-phosphate NADP+ 1-oxoreductase (EC 1.1.1.49), encoded by WP_044831400.1.

Genes: WP_044831403.1, WP_044831199.1, WP_044831415.1, WP_044830618.1, WP_044831400.1, WP_044833265.1, WP_044831405.1, WP_044831396.1, WP_044831401.1, WP_044832908.1, WP_044830719.1, WP_044834693.1, WP_044830621.1

Subsystem: Pentose phosphate pathway